Pathway: ABC transporters - Antarcticibacterium arcticum
KEGG pathway anp02010
Organism: Antarcticibacterium arcticum (Prokaryotes > Bacteria > Bacteroidota > Antarcticibacterium)
Projected from a reference pathway through KEGG orthologs, so not all of it need apply to this organism.
Class: Environmental Information Processing > Membrane transport

The ATP-binding cassette (ABC) transporters form one of the largest known protein families, and are widespread in bacteria, archaea, and eukaryotes. They couple ATP hydrolysis to active transport of a wide variety of substrates such as ions, sugars, lipids, sterols, peptides, proteins, and drugs. The structure of a prokaryotic ABC transporter usually consists of three components; typically two integral membrane proteins each having six transmembrane segments, two peripheral proteins that bind and hydrolyze ATP, and a periplasmic (or lipoprotein) substrate-binding protein. Many of the genes for the three components form operons as in fact observed in many bacterial and archaeal genomes. On the other hand, in a typical eukaryotic ABC transporter, the membrane spanning protein and the ATP-binding protein are fused, forming a multi-domain protein with the membrane-spanning domain (MSD) and the nucleotide-binding domain (NBD).

## Interactions and regulation (reference wiring, genes placed by orthology)
- Key: -> activation, -| inhibition, => induced expression, =| repressed expression, --- binding, -+- dissociation, ..> indirect effect, -/- lost interaction, ... state change.
- Orthophosphate is linked to the complex of FK178_07575 [pstB] + pstA + pstC + FK178_07590 [pstS] (relation type not given)
- Lipopolysaccharide is linked to the complex of FK178_08560 [wzt] + FK178_08565 [wzm] (relation type not given)
- Fe3+ is linked to the complex of FK178_00640 [afuC] + FK178_00635 [afuB] + FK178_00630 [afuA] (relation type not given)
- Lipoprotein is linked to the complex of FK178_04980 [lolD] + FK178_08055 [lolC_E_F]/FK178_12180 [lolC_E_F] (relation type not given)
- Lipopolysaccharide is linked to the complex of lptB + FK178_00775 [lptG] + FK178_06960 [lptF] (relation type not given)
- Phospholipid is linked to the complex of FK178_02145 [mlaF]/FK178_14360 [mlaF] + FK178_02150 [mlaE]/FK178_14365 [mlaE] + FK178_02140 [mlaD]/FK178_04235 [mlaD] (relation type not given)

## Genes
- FK178_00630: Fe(3+) ABC transporter substrate-binding protein [K02012]
- FK178_00635: iron ABC transporter permease [K02011]
- FK178_00640: ABC transporter ATP-binding protein [K02010; EC 7.2.2.7]
- FK178_02140: MCE family protein [K02067]
- FK178_04235: MCE family protein [K02067]
- FK178_02150: ABC transporter permease [K02066]
- FK178_14365: ABC transporter permease [K02066]
- FK178_02145: ATP-binding cassette domain-containing protein [K02065]
- FK178_14360: ATP-binding cassette domain-containing protein [K02065]
- FK178_07590: PstS family phosphate ABC transporter substrate-binding protein [K02040]
- pstC (FK178_07585): phosphate ABC transporter permease subunit PstC [K02037]
- pstA (FK178_07580): phosphate ABC transporter permease PstA [K02038]
- FK178_07575: phosphate ABC transporter ATP-binding protein [K02036; EC 7.3.2.1]
- FK178_08565: ABC transporter permease [K09690]
- FK178_08560: ATP-binding cassette domain-containing protein [K09691; EC 7.5.2.14]
- FK178_08055: ABC transporter permease [K09808]
- FK178_12180: ABC transporter permease [K09808]
- FK178_04980: ABC transporter ATP-binding protein [K09810; EC 7.6.2.-]
- FK178_06960: YjgP/YjgQ family permease [K07091]
- FK178_00775: YjgP/YjgQ family permease [K11720]
- lptB (FK178_08355): LPS export ABC transporter ATP-binding protein [K06861; EC 7.5.2.5]
- FK178_06275: ABC transporter permease [K19341]
- FK178_06270: ABC transporter ATP-binding protein [K19340]
- FK178_11200: FtsX-like permease family protein [K09811]
- FK178_05815: ABC transporter ATP-binding protein [K11085; EC 7.5.2.6]
- FK178_08275: ABC transporter ATP-binding protein [K18889]
- FK178_09090: ABC transporter ATP-binding protein [K18890]
